AGORA2 Bifidobacterium adolescentis ERR1022320: Galactose metabolism
Organism: Bifidobacterium adolescentis ERR1022320
6 reactions and 13 genes.

reaction | equation | compartment | EC | gene rule | PMID
b-galactosidase | Water + Lactose => D-Galactose + D-glucose | cytosol | 3.2.1.23 | ERR1022320.contigs.RAST.CDS.471 or ERR1022320.contigs.RAST.CDS.736 or ERR1022320.contigs.RAST.CDS.198 or ERR1022320.contigs.RAST.CDS.439 or ERR1022320.contigs.RAST.CDS.30 or ERR1022320.contigs.RAST.CDS.38 or ERR1022320.contigs.RAST.CDS.45 or ERR1022320.contigs.RAST.CDS.112 | -
Galactokinase | ATP + D-Galactose => ADP + D-galactopyranose 1-phosphate + proton | cytosol | 2.7.1.6 | ERR1022320.contigs.RAST.CDS.339 | -
Galactose-1-Phosphate Uridylyltransferase | D-galactopyranose 1-phosphate + proton + UTP <=> Diphosphate + UDP-D-galactose(2-) | cytosol | 2.7.7.10, 2.7.7.64 | ERR1022320.contigs.RAST.CDS.340 | -
UDPglucose 4-Epimerase | UDPglucose <=> UDP-D-galactose(2-) | cytosol | 5.1.3.2 | ERR1022320.contigs.RAST.CDS.688 or ERR1022320.contigs.RAST.CDS.690 | -
UDPglucose-Hexose-1-Phosphate Uridylyltransferase | D-galactopyranose 1-phosphate + UDPglucose <=> D-Glucose 1-phosphate + UDP-D-galactose(2-) | cytosol | 2.7.7.12 | - | -
UTP-Glucose-1-Phosphate Uridylyltransferase | D-Glucose 1-phosphate + proton + UTP <=> Diphosphate + UDPglucose | cytosol | 2.7.7.9 | ERR1022320.contigs.RAST.CDS.1104 | -

Genes: ERR1022320.contigs.RAST.CDS.339, ERR1022320.contigs.RAST.CDS.340, ERR1022320.contigs.RAST.CDS.1104, ERR1022320.contigs.RAST.CDS.471, ERR1022320.contigs.RAST.CDS.736, ERR1022320.contigs.RAST.CDS.198, ERR1022320.contigs.RAST.CDS.439, ERR1022320.contigs.RAST.CDS.30, ERR1022320.contigs.RAST.CDS.38, ERR1022320.contigs.RAST.CDS.45, ERR1022320.contigs.RAST.CDS.112, ERR1022320.contigs.RAST.CDS.688, ERR1022320.contigs.RAST.CDS.690